Amino sugar and nucleotide sugar metabolism in Hoeflea sp. IMCC20628
Subsystem of KBase model GCF_001011155.1, a genome-scale metabolic model of Hoeflea sp. IMCC20628. It holds 10 reactions and 14 genes.
The model file names no subsystems; reactions are grouped by the subsystem or pathway that their identifiers have in BiGG, VMH, KEGG or MetaCyc, so a group may be only a fragment of its pathway.

reaction | equation | compartment | EC | gene rule | PMID
rxn01750_c0: CDPglucose 4,6-hydro-lyase | CDP-glucose => H2O + CDP-4-dehydro-6-deoxy-D-glucose | cytosol | 4.2.1.45 | IMCC20628_RS18120 | -
rxn01484_c0: N-Acetyl-D-glucosamine-6-phosphate amidohydrolase | H2O + N-Acetyl-D-glucosamine 6-phosphate <=> Acetate + D-Glucosamine phosphate | cytosol | 3.5.1.25 | IMCC20628_RS19665 | -
rxn00552_c0: D-glucosamine-6-phosphate aminohydrolase (ketol isomerizing) | H2O + D-Glucosamine phosphate => NH3 + D-fructose-6-phosphate | cytosol | 3.5.99.6 | IMCC20628_RS04795 or IMCC20628_RS19670 | -
rxn01485_c0: D-Glucosamine 1-phosphate 1,6-phosphomutase | D-Glucosamine1-phosphate <=> D-Glucosamine phosphate | cytosol | 5.4.2.10 | IMCC20628_RS02220 | -
rxn04027_c0: UDP-6-sulfo-6-deoxyglucose sulfohydrolase | UDP-glucose + Sulfite <=> H2O + UDP-6-sulfoquinovose | cytosol | 3.13.1.1 | IMCC20628_RS02165 | -
rxn02285_c0: UDP-N-acetylmuramate:NADP+ oxidoreductase | NADP + UDP-MurNAc <=> NADPH + H+ + UDP-N-acetylglucosamine enolpyruvate | cytosol | 1.1.1.158, 1.3.1.98 | IMCC20628_RS04325 | -
rxn00461_c0: Phosphoenolpyruvate:UDP-N-acetyl-D-glucosamine 1-carboxyvinyl-transferase | UDP-N-acetylglucosamine + Phosphoenolpyruvate <=> Phosphate + UDP-N-acetylglucosamine enolpyruvate | cytosol | 2.5.1.7 | IMCC20628_RS17615 | -
rxn03638_c0: Acetyl-CoA:D-glucosamine-1-phosphate N-acetyltransferase | Acetyl-CoA + D-Glucosamine1-phosphate => CoA + H+ + N-Acetyl-D-glucosamine1-phosphate | cytosol | 2.3.1.157 | IMCC20628_RS11540 and IMCC20628_RS09670 | -
rxn00293_c0: UTP:N-acetyl-alpha-D-glucosamine-1-phosphate uridylyltransferase | UTP + N-Acetyl-D-glucosamine1-phosphate <=> PPi + UDP-N-acetylglucosamine | cytosol | 2.7.7.23 | IMCC20628_RS11540 and IMCC20628_RS09670 | -
rxn00295_c0: UDP-N-acetyl-D-glucosamine 4-epimerase | UDP-N-acetylglucosamine <=> UDP-N-acetyl-D-galactosamine | cytosol | 5.1.3.2, 5.1.3.7 | IMCC20628_RS14365 and IMCC20628_RS09320 and IMCC20628_RS02155 and IMCC20628_RS16110 | -

Genes: IMCC20628_RS18120, IMCC20628_RS14365, IMCC20628_RS09320, IMCC20628_RS02155, IMCC20628_RS16110, IMCC20628_RS19665, IMCC20628_RS04795, IMCC20628_RS19670, IMCC20628_RS02165, IMCC20628_RS04325, IMCC20628_RS17615, IMCC20628_RS11540, IMCC20628_RS09670, IMCC20628_RS02220